Relaxin receptors

Organism: Bos taurus
Source: Reactome R-BTA-444821

Inferred computationally, by protein orthology, from the curated human pathway; names of forms and residue numbers follow that pathway's proteins.

Part of: Peptide ligand-binding receptors

PMID: 17293890, 12826326

Steps (the source gives no order):

(1) Relaxin 3 receptor 1 binds relaxin 3
Inputs: F1MSU3 [plasma membrane] + Relaxin-3 [extracellular region]
Outputs: RXFP3:Relaxin-3 [plasma membrane]
Where:
  Relaxin-3 = complex of RLN3(119-142) homologue F1MEV7, RLN3(26-52) homologue F1MEV7
  RXFP3:Relaxin-3 = complex of F1MSU3, Relaxin-3
PMID: 14522968, 17293890
Leads on, in another pathway, to: Liganded Gi-activating GPCRs bind inactive heterotrimeric G-protein Gi (in G alpha (i) signalling events)

(2) Relaxin receptor 1 binds relaxin 2 and 3
Inputs: Relaxin-3 [extracellular region] + F1MI30 [plasma membrane]
Outputs: RXFP1:Relaxin-2,Relaxin-3 [plasma membrane]
Where:
  RXFP1:Relaxin-2,Relaxin-3 = complex of Relaxin-3, F1MI30
PMID: 12506116, 20138959, 11809971, 17293890

(3) Relaxin receptor 2 binds relaxin 2 and INSL3
Inputs: RXFP2 [plasma membrane] + Insulin-like peptide 3 [extracellular region]
Outputs: RXFP2:RXFP2 ligands [plasma membrane]
Where:
  Insulin-like peptide 3 = complex of INSL3(21-55), INSL3(106-131)
  RXFP2:RXFP2 ligands = complex of RXFP2, Insulin-like peptide 3
PMID: 12506116, 17293890, 12114498

Genes (5): F1MEV7, F1MI30, F1MSU3, INSL3, RXFP2